Organism: Ceratophyllum demersum
Source: MapMan bin assignment (PLAZA 5.0)

Genes assigned to this bin (1):
- CDE11G0029

MapMan bin: Protein homeostasis > ubiquitin-proteasome system > ubiquitin-fold protein conjugation > URM conjugation > ubiquitin-fold protein (URM1)
Identifier: 19.2.2.7.1
Parent bin: Protein homeostasis > ubiquitin-proteasome system > ubiquitin-fold protein conjugation > URM conjugation
